Bacterial chemotaxis - Anabaena cylindrica
KEGG pathway acy02030
Organism: Anabaena cylindrica (Prokaryotes > Bacteria > Cyanobacteriota > Anabaena)
Derived from the reference map by orthology, which does not show that the pathway is active here.
Class: Cellular Processes > Cell motility

[Genes]
  Anacy_0389: CheW protein [K03408]
  Anacy_4197: CheB methylesterase [K03412; EC 3.1.1.61, 3.5.1.44]
  Anacy_3503: signal transduction histidine kinase with CheB and CheR activity [K13924; EC 2.1.1.80, 3.1.1.61]
  Anacy_4198: MCP methyltransferase, CheR-type with PAS/PAC sensor [K00575, K13924; EC 2.1.1.80, 2.1.1.80, 3.1.1.61]
